# Staphylococcus haemolyticus SH1275

Carbohydrate-active enzymes of this genome, by CAZy family (locus or protein name [GenBank protein]).
Taxonomy ID: 1283
Lineage: cellular organisms; Bacteria; Bacillati; Bacillota; Bacilli; Caryophanales; Staphylococcaceae; Staphylococcus
Glycoside Hydrolases (GH) in 15 proteins; GlycosylTransferases (GT) in 21 proteins; Carbohydrate Esterases (CE) in 1 proteins; Carbohydrate-Binding Modules (CBM) in 4 proteins

GH1 (2): QHG38_02240 [WGT54196.1]; QHG38_04140 (LacG) [WGT54942.1]
GH13 (2): QHG38_07055 [WGT52824.1]; QHG38_11740 (TreC) [WGT53692.1]
GH25 (1): QHG38_12190 [WGT53768.1]
GH32 (1): QHG38_04890 [WGT54674.1]
GH73 (4): QHG38_09205 [WGT53235.1]; QHG38_01840 [WGT54118.1]; QHG38_03685 [WGT54463.1]; QHG38_05820 [WGT54810.1]
GH170 (2): QHG38_03645 [WGT54457.1]; QHG38_01035 [WGT53974.1]
GHnc (3): QHG38_02165 [WGT54182.1]; QHG38_03125 [WGT54360.1]; QHG38_04615 [WGT54628.1]
GT2 (5): QHG38_10380 [WGT53455.1]; QHG38_00765 [WGT53923.1]; QHG38_10675 [WGT53513.1]; QHG38_10700 [WGT53518.1]; QHG38_02430 [WGT54228.1]
GT4 (5): QHG38_02000 [WGT54150.1]; QHG38_01730 (GtfA) [WGT54099.1]; QHG38_07280 (BshA) [WGT52868.1]; QHG38_10680 [WGT53514.1]; QHG38_03400 [WGT54410.1]
GT8 (1): QHG38_01735 (GtfB) [WGT54100.1]
GT26 (1): QHG38_10720 [WGT53522.1]
GT28 (2): QHG38_07455 [WGT52902.1]; QHG38_09360 [WGT53262.1]
GT51 (3): QHG38_07320 [WGT52876.1]; QHG38_06025 [WGT54956.1]; QHG38_05315 (SgtB) [WGT54751.1]
GT119 (2): QHG38_04680 [WGT54639.1]; QHG38_08860 [WGT53172.1]
GTnc (2): QHG38_01980 [WGT54146.1]; QHG38_02020 (WecB) [WGT54154.1]
CE9 (1): QHG38_01430 (NagA) [WGT54046.1]
CBM50 (2): QHG38_10130 [WGT54973.1]; QHG38_07165 (EbpS) [WGT52846.1]
CBM50+CBM50 (1): QHG38_10575 [WGT53493.1]
CBM50+CBM50+CBM50 (1): QHG38_11795 [WGT53702.1]